1755241.3 (emmamglass/ProbioticsAndWomensHealth): Glutathione metabolism
Organism: Anaerococcus nagyae
4 reactions and 4 genes.
The model file names no subsystems; reactions are grouped by the subsystem or pathway that their identifiers have in BiGG, VMH, KEGG or MetaCyc, so a group may be only a fragment of its pathway.
Identifiers like apr:Apre_0316 are KEGG genes, often of other species, which seem to stand in for this genome's matching genes.

1. Cytosol Aminopeptidase, EC 3.4.11.1, 3.4.11.2, 3.4.11.23
   R-S-Cysteinylglycine + H2O <-> Glycine + R-S-Alanine  (cytosol)
   Genes: apr:Apre_0316 or apr:Apre_0888

2. L-cysteinylglycine dipeptidase, EC 3.4.11.1, 3.4.11.2, 3.4.11.23
   Cys-Gly + H2O <-> L-Cysteine + Glycine  (cytosol)
   Genes: apr:Apre_0316 or apr:Apre_0888

3. Gamma-Glutamylcysteine Synthetase, EC 6.3.2.2
   ATP + L-Glutamate + L-Cysteine -> gamma-Glutamylcysteine + ADP + Phosphate + H+  (cytosol)
   Genes: apr:Apre_0135

4. GLUTATHIONE PEROXIDASE 6, EC 1.11.1.9
   H2O2 + 2 GSH -> 2 H2O + Oxidized glutathione  (cytosol)
   Genes: eav:EH197_18485